One subsystem of Roseitalea-porphyridii (paromita98/RECONSTRUCTION-OF-GENOME-SCALE-METABOLIC-MODEL), a genome-scale metabolic model of Roseitalea porphyridii: 12 reactions and 8 genes.

- NAD + L-Malate <-> H+ + NADH + Oxaloacetate in the cytosol. (S)-malate:NAD+ oxidoreductase (EC 1.1.1.37), encoded by NZ_CP036532_1_59208_60149.
- Pyruvate + D-methylmalonyl-CoA <-> Oxaloacetate + Propionyl-CoA in the cytosol. (S)-2-Methyl-3-oxopropanoyl-CoA:pyruvate carboxyltransferase (EC 2.1.3.1), encoded by NZ_CP036532_1_3469582_3473025.
- Succinate + Propionyl-CoA <-> Succinyl-CoA + Propionate in the cytosol. Propanoyl-CoA: succinate CoA-transferase (EC 2.8.3.27), no gene assigned.
- L-methylmalonyl-CoA <-> Succinyl-CoA in the cytosol. (R)-Methylmalonyl-CoA CoA-carbonylmutase (EC 5.4.99.2), encoded by NZ_CP036532_1_2523863_2521761.
- L-Malate <-> H2O + Fumarate in the cytosol. (S)-malate hydro-lyase (fumarate-forming) (EC 4.2.1.2), encoded by NZ_CP036532_1_2222464_2224083 or NZ_CP036532_1_480762_482141.
- Fumarate + Menaquinol 8 -> Succinate + Menaquinone 8 in the cytosol. fumarate reductase (EC 1.3.5.1), encoded by NZ_CP036532_1_3395748_3395062 or NZ_CP036532_1_3399577_3397775.
- Succinate + Ubiquinone-8 -> Fumarate + Ubiquinol-8 in the cytosol. fumarate reductase complex (i.e. FRD, involved in anaerobic respiration, repressed in aerobic respiration) (EC 1.3.5.1), encoded by NZ_CP036532_1_3395748_3395062 or NZ_CP036532_1_3399577_3397775.
- Fumarate + 2-Demethylmenaquinol 8 -> Succinate + 2-Demethylmenaquinone 8 in the cytosol. fumarate reductase (EC 1.3.5.1), encoded by NZ_CP036532_1_3395748_3395062 or NZ_CP036532_1_3399577_3397775.
- Succinate + Ubiquinone-6 -> Fumarate + Ubiquinol-6 in the cytosol. Succinic dehydrogenase (EC 1.3.5.1), encoded by NZ_CP036532_1_3395748_3395062 or NZ_CP036532_1_3399577_3397775.
- Fumarate [cytosol] + mql7 [extracellular space] <-> Succinate [cytosol] + Menaquinone 7 [extracellular space]. succinate dehydrogenase (menaquinol 7:0 proton) (EC 1.3.5.1), encoded by NZ_CP036532_1_3395748_3395062 or NZ_CP036532_1_3399577_3397775.
- Fumarate [cytosol] + methymenaquinol 7 [extracellular space] -> Succinate [cytosol] + methylmenaquinone 7 [extracellular space]. succinate dehydrogenase (methylmenaquinol 7: 0proton) (EC 1.3.5.1), encoded by NZ_CP036532_1_3395748_3395062 or NZ_CP036532_1_3399577_3397775.
- L-methylmalonyl-CoA <-> D-methylmalonyl-CoA in the cytosol. Methylmalonyl-CoA epimerase (EC 5.1.99.1), encoded by NZ_CP036532_1_1512211_1512612.

Subsystem: pyruvate fermentation to propanoate I